Protein glycosylation in Corynebacterium pelargi

Class: Protein modification. Proteins placed by automatic annotation (unreviewed entries).

Other members. Genes: pmt (CPELA_07525, A0A410W9Z0)
